A KEGG organism pathway
Organism: Myotis davidii (David's myotis) (Eukaryotes > Animals > Mammals > Chiroptera)
The steps and any description are KEGG's general ones. This genome's genes are matched to them by orthology.

Genes
  ATP4A (102753224): ATPase H+/K+ transporting alpha subunit [K01542; EC 7.2.2.19]
  ATP4B (102760948): ATPase H+/K+ transporting beta subunit [K01543; EC 7.2.2.19]
  ATP6V1A (102758035): ATPase H+ transporting V1 subunit A [K02145; EC 7.1.2.2]
  ATP6V0D1 (102751351): ATPase H+ transporting V0 subunit d1 [K02146]
  ATP6V0D2 (102764584): ATPase H+ transporting V0 subunit d2 [K02146]
  ATP6V1B2 (102759282): ATPase H+ transporting V1 subunit B2 [K02147]
  ATP6V1B1 (102767647): ATPase H+ transporting V1 subunit B1 [K02147]
  ATP6V1C1 (102761192): ATPase H+ transporting V1 subunit C1 [K02148]
  ATP6V1C2 (102762550): ATPase H+ transporting V1 subunit C2 [K02148]
  ATP6V1D (102768521): ATPase H+ transporting V1 subunit D [K02149]
  ATP6V1E2 (102754411): ATPase H+ transporting V1 subunit E2 [K02150]
  ATP6V1E1 (102759586): ATPase H+ transporting V1 subunit E1 [K02150]
  ATP6V1F (102756150): ATPase H+ transporting V1 subunit F [K02151]
  ATP6V1G1 (102753170): ATPase H+ transporting V1 subunit G1 [K02152]
  ATP6V1G3 (102757838): ATPase H+ transporting V1 subunit G3 [K02152]
  ATP6V1G2 (102758131): ATPase H+ transporting V1 subunit G2 [K02152]
  ATP6V0E1 (102752718): ATPase H+ transporting V0 subunit e1 [K02153]
  ATP6V0A1 (102752608): ATPase H+ transporting V0 subunit a1 [K02154]
  ATP6V0A4 (102757306): ATPase H+ transporting V0 subunit a4 [K02154]
  TCIRG1 (102761519): T-cell immune regulator 1, ATPase H+ transporting V0 subunit a3 [K02154]
  ATP6V0A2 (102762561): ATPase H+ transporting V0 subunit a2 [K02154]
  ATP6V0C (102753130): ATPase H+ transporting V0 subunit c [K02155]
  102774425: V-type H+-transporting ATPase 16kDa proteolipid subunit [K02155]
  SLC4A1 (102754877): solute carrier family 4 member 1 (Diego blood group) [K06573]
  SLC12A7 (102759867): solute carrier family 12 member 7 [K13627]
  CA2 (102764293): carbonic anhydrase 2 [K18245; EC 4.2.1.1]

Name of this pathway: Collecting duct acid secretion - Myotis davidii (David's myotis)
KEGG pathway myd04966
Class: Organismal Systems > Excretory system

One of the important roles of the collecting duct segment of the kidney nephron is acid secretion. As daily food intake loads acid into the body, urinary acid excretion is essential, and urine pH can drop as low as 4.5. The alpha-intercalated cell of collecting duct is the main responsible for hydrogen secretion into the urine. The carbon dioxide, which is generated in the cells and enters from the blood, is changed to carbonic acid. This carbonic acid is divided into hydrogen ion and bicarbonate ion. Intracellular CA II catalyses the formation of these ions. The hydrogen ion is secreted into the lumen by the luminal H(+)-ATPase. The bicarbonate ion is transported to the blood side by the anion exchanger type 1. Hydrogen ion in the lumen is trapped by urinary buffers. These include ammonium and phosphate.
